A KEGG organism pathway
Organism: Salpingoeca rosetta (Eukaryotes > Protists > other Opisthokonta > Choanoflagellates)
Derived from the reference map by orthology, which does not show that the pathway is active here.

Reactions
1-Phosphatidyl-D-myo-inositol => 1-Phosphatidyl-1D-myo-inositol 4-phosphate. ATP + 1-Phosphatidyl-D-myo-inositol <=> ADP + 1-Phosphatidyl-1D-myo-inositol 4-phosphate (R03361, EC 2.7.1.67). Catalysed by phosphatidylinositol 4-kinase A: PTSG_05114; phosphatidylinositol 4-kinase type 2: PTSG_09381; phosphatidylinositol 4-kinase B: PTSG_11029.
1-Phosphatidyl-1D-myo-inositol 4-phosphate => 1-Phosphatidyl-D-myo-inositol 4,5-bisphosphate. ATP + 1-Phosphatidyl-1D-myo-inositol 4-phosphate <=> ADP + 1-Phosphatidyl-D-myo-inositol 4,5-bisphosphate (R03469, EC 2.7.1.68). Catalysed by 1-phosphatidylinositol-4-phosphate 5-kinase: PTSG_01192, PTSG_02412, PTSG_10376.
1-Phosphatidyl-D-myo-inositol 4,5-bisphosphate => 1-Phosphatidyl-1D-myo-inositol 4-phosphate. 1-Phosphatidyl-D-myo-inositol 4,5-bisphosphate + H2O <=> 1-Phosphatidyl-1D-myo-inositol 4-phosphate + Orthophosphate (R04404, EC 3.1.3.36). Catalysed by inositol polyphosphate 5-phosphatase INPP5B/F: PTSG_02873; inositol polyphosphate 5-phosphatase INPP5E: PTSG_12561; synaptojanin: PTSG_08619.
1-Phosphatidyl-1D-myo-inositol 4-phosphate => 1-Phosphatidyl-1D-myo-inositol 3,4-bisphosphate. ATP + 1-Phosphatidyl-1D-myo-inositol 4-phosphate <=> ADP + 1-Phosphatidyl-1D-myo-inositol 3,4-bisphosphate (R05795, EC 2.7.1.154). Catalysed by phosphatidylinositol-4-phosphate 3-kinase: PTSG_09301; phosphoinositide-3-kinase regulatory subunit alpha/beta/delta: PTSG_04801.
1-Phosphatidyl-1D-myo-inositol 3-phosphate => 1-Phosphatidyl-D-myo-inositol. 1-Phosphatidyl-1D-myo-inositol 3-phosphate + H2O <=> 1-Phosphatidyl-D-myo-inositol + Orthophosphate (R03363, EC 3.1.3.67). Catalysed by phosphatidylinositol-3,4,5-trisphosphate 3-phosphatase and dual-specificity protein phosphatase PTEN: PTSG_10560.
1-Phosphatidyl-D-myo-inositol => 1-Phosphatidyl-1D-myo-inositol 3-phosphate. ATP + 1-Phosphatidyl-D-myo-inositol <=> ADP + 1-Phosphatidyl-1D-myo-inositol 3-phosphate (R03362, EC 2.7.1.137, 2.7.1.154). Catalysed by phosphatidylinositol 3-kinase: PTSG_12885; phosphatidylinositol-4-phosphate 3-kinase: PTSG_09301; phosphoinositide-3-kinase regulatory subunit alpha/beta/delta: PTSG_04801.
1-Phosphatidyl-1D-myo-inositol 3,5-bisphosphate => 1-Phosphatidyl-1D-myo-inositol 5-phosphate. 1-Phosphatidyl-1D-myo-inositol 3,5-bisphosphate + H2O <=> 1-Phosphatidyl-1D-myo-inositol 5-phosphate + Orthophosphate (R10928, EC 3.1.3.95). Catalysed by myotubularin-related protein 1/2: PTSG_09234; myotubularin-related protein 6/7/8: PTSG_01664; myotubularin-related protein 14: PTSG_05869.
1-Phosphatidyl-1D-myo-inositol 5-phosphate => 1-Phosphatidyl-D-myo-inositol 4,5-bisphosphate. ATP + 1-Phosphatidyl-1D-myo-inositol 5-phosphate <=> ADP + 1-Phosphatidyl-D-myo-inositol 4,5-bisphosphate (R05803, EC 2.7.1.149). Catalysed by 1-phosphatidylinositol-5-phosphate 4-kinase: PTSG_00008, PTSG_00009.
1-Phosphatidyl-D-myo-inositol 4,5-bisphosphate => Phosphatidylinositol-3,4,5-trisphosphate. ATP + 1-Phosphatidyl-D-myo-inositol 4,5-bisphosphate <=> ADP + Phosphatidylinositol-3,4,5-trisphosphate (R04545, EC 2.7.1.153). Catalysed by phosphatidylinositol-4,5-bisphosphate 3-kinase catalytic subunit alpha/beta/delta: PTSG_02075; phosphoinositide-3-kinase regulatory subunit alpha/beta/delta: PTSG_04801.
Phosphatidylinositol-3,4,5-trisphosphate => 1-Phosphatidyl-D-myo-inositol 4,5-bisphosphate. Phosphatidylinositol-3,4,5-trisphosphate + H2O <=> 1-Phosphatidyl-D-myo-inositol 4,5-bisphosphate + Orthophosphate (R04513, EC 3.1.3.67). Catalysed by phosphatidylinositol-3,4,5-trisphosphate 3-phosphatase and dual-specificity protein phosphatase PTEN: PTSG_10560.
Phosphatidylinositol-3,4,5-trisphosphate => 1-Phosphatidyl-1D-myo-inositol 3,4-bisphosphate. Phosphatidylinositol-3,4,5-trisphosphate + H2O <=> 1-Phosphatidyl-1D-myo-inositol 3,4-bisphosphate + Orthophosphate (R09827, EC 3.1.3.36, 3.1.3.86). Catalysed by inositol polyphosphate 5-phosphatase INPP5B/F: PTSG_02873; phosphatidylinositol-3,4,5-trisphosphate 5-phosphatase 2: PTSG_07791; inositol polyphosphate 5-phosphatase INPP5E: PTSG_12561; synaptojanin: PTSG_08619.
1-Phosphatidyl-1D-myo-inositol 4-phosphate => 1-Phosphatidyl-D-myo-inositol. 1-Phosphatidyl-1D-myo-inositol 4-phosphate + H2O <=> 1-Phosphatidyl-D-myo-inositol + Orthophosphate (R11680, EC 3.1.3.-). Catalysed by phosphatidylinositol 4-phosphatase: PTSG_06567.

Other genes on the map
PTSG_09606: phospholipase

The pathway described above: Phosphatidylinositol signaling system - Salpingoeca rosetta
KEGG pathway sre04070
Class: Environmental Information Processing > Signal transduction
